L-lysine degradation via saccharopine pathway in Paracoccus sanguinis

Class: Amino-acid degradation. Proteins placed by automatic annotation (unreviewed entries).

Sub-pathway: glutaryl-CoA from L-lysine
Step 6 of 6: dihydrolipoyllysine-residue succinyltransferase (EC 2.3.1.61). Genes: SAMN05444276_102431 (A0A1H2XBD2)
  N(6)-[(R)-dihydrolipoyl]-L-lysyl-[protein] + succinyl-CoA = N(6)-[(R)-S(8)-succinyldihydrolipoyl]-L-lysyl-[protein] + CoA [RHEA:15213]
